CDP-diacylglycerol biosynthesis in Magnetospirillum moscoviense

Class: Phospholipid metabolism. Proteins placed by automatic annotation (unreviewed entries).

Sub-pathway: CDP-diacylglycerol from sn-glycerol 3-phosphate
Step 3 of 3: phosphatidate cytidylyltransferase (EC 2.7.7.41). Genes: A6A05_08570 (A0A178MWB5)
  a 1,2-diacyl-sn-glycero-3-phosphate + CTP + H(+) = a CDP-1,2-diacyl-sn-glycerol + diphosphate [RHEA:16229]
